# Cytoskeleton organisation > microtubular network > microtubule Tubulin heterodimer formation > gamma-Tubulin Ring Complex (gamma-TuRC) > component GCP2

Organism: Physcomitrium patens
Source: MapMan bin assignment (PLAZA 5.0)

Genes assigned to this bin (4):
- LOC112275936 (gamma-tubulin complex component 2)
- LOC112286005 (gamma-tubulin complex component 2)
- Pp3c13_20560
- Pp3c13_20568

Identifier: 20.1.2.1.2
Parent bin: Cytoskeleton organisation > microtubular network > microtubule Tubulin heterodimer formation > gamma-Tubulin Ring Complex (gamma-TuRC)
